Organism: Nocardiopsis dassonvillei subsp. dassonvillei DSM 43111. Proteins placed by automatic annotation (unreviewed entries).

Sub-pathway: sulfite from sulfate
Step 2 of 3: adenylyl-sulfate kinase (EC 2.7.1.25). Genes: cysC (Ndas_0065, D7B6W3)
  adenosine 5'-phosphosulfate + ATP = 3'-phosphoadenylyl sulfate + ADP + H(+) [RHEA:24152]

Pathway: hydrogen sulfide biosynthesis (sulfur metabolism) in Nocardiopsis dassonvillei subsp. dassonvillei DSM 43111.
